Cholesterol metabolism in Kryptolebias marmoratus

Class: Steroid metabolism. Proteins placed by automatic annotation (unreviewed entries).

Member: glucosylceramidase (EC 3.2.1.45); galactosylceramidase (EC 3.2.1.46). Genes: ENSKMAG00000001722.1 (A0A3Q2ZHJ5)
  cholesteryl 3-beta-D-glucoside + H2O = cholesterol + D-glucose [RHEA:11956]
  beta-D-glucosyl-N-(9Z-octadecenoyl)-sphing-4E-enine + cholesterol = N-(9Z-octadecenoyl)-sphing-4-enine + cholesteryl 3-beta-D-glucoside [RHEA:58324]
  1-(beta-D-galactosyl)-N-dodecanoylsphing-4-enine + cholesterol = cholesteryl 3-beta-D-galactoside + N-dodecanoylsphing-4-enine [RHEA:70255]
  a beta-D-galactosyl-(1<->1')-N-acylsphing-4-enine + cholesterol = cholesteryl 3-beta-D-galactoside + an N-acylsphing-4-enine [RHEA:70235]
  a beta-D-glucosyl-(1<->1')-N-acylsphing-4-enine + H2O = an N-acylsphing-4-enine + D-glucose [RHEA:13269]
  a beta-D-glucosyl-(1<->1')-N-acylsphing-4-enine + cholesterol = cholesteryl 3-beta-D-glucoside + an N-acylsphing-4-enine [RHEA:58264]
  a beta-D-galactosyl-(1<->1')-N-acylsphing-4-enine + H2O = D-galactose + an N-acylsphing-4-enine [RHEA:14297]
  beta-D-glucosyl-N-dodecanoylsphing-4-enine + cholesterol = N-dodecanoylsphing-4-enine + cholesteryl 3-beta-D-glucoside [RHEA:70307]
  a beta-D-xylosyl-(1<->1')-N-acylsphing-4-enine + cholesterol = cholesteryl 3-beta-D-xyloside + an N-acylsphing-4-enine [RHEA:70239]
  beta-D-glucosyl-N-octanoylsphing-4E-enine + cholesterol = N-octanoylsphing-4-enine + cholesteryl 3-beta-D-glucoside [RHEA:70303]
  beta-D-glucosyl-(1<->1')-N-(15Z-tetracosenoyl)-sphing-4-enine + cholesterol = N-(15Z-tetracosenoyl)-sphing-4-enine + cholesteryl 3-beta-D-glucoside [RHEA:70315]
  beta-D-xylosyl-(1<->1')-N-(9Z-octadecenoyl)-sphing-4-enine + cholesterol = cholesteryl 3-beta-D-xyloside + N-(9Z-octadecenoyl)-sphing-4-enine [RHEA:70251]
  beta-D-glucosyl-(1<->1)-N-octadecanoylsphing-4-enine + cholesterol = cholesteryl 3-beta-D-glucoside + N-octadecanoylsphing-4-enine [RHEA:70311]
Member. Genes: E6Y5N9, ENSKMAG00000015170.1 (A0A3Q3AV33), ENSKMAG00000002908.1 (A0A3Q3EPY3)
  cholesterol(in) = cholesterol(out) [RHEA:39747]
Member: adrenodoxin-NADP(+) reductase (EC 1.18.1.6). Genes: ENSKMAG00000002053.1 (A0A3Q2ZGF3)
  2 reduced [adrenodoxin] + NADP(+) + H(+) = 2 oxidized [adrenodoxin] + NADPH [RHEA:42312]
